Pentose and glucuronate interconversions - Brevundimonas bullata
KEGG pathway bbul00040
Organism: Brevundimonas bullata (Prokaryotes > Bacteria > Alphaproteobacteria > Brevundimonas)
The steps and any description are KEGG's general ones. This genome's genes are matched to them by orthology.
Class: Metabolism > Carbohydrate metabolism

Reactions
  UDP-glucose <=> UDP-glucuronate. UDP-glucose + H2O + 2 NAD+ <=> UDP-glucuronate + 2 NADH + 2 H+ (R00286, EC 1.1.1.22). Catalysed by UDPglucose 6-dehydrogenase: U0030_00610.
  D-Glucose 1-phosphate => UDP-glucose. UTP + D-Glucose 1-phosphate <=> Diphosphate + UDP-glucose (R00289, EC 2.7.7.9). Catalysed by UTP--glucose-1-phosphate uridylyltransferase: galU (U0030_14815).
  2,5-Dioxopentanoate => 2-Oxoglutarate. 2,5-Dioxopentanoate + NAD+ + H2O <=> 2-Oxoglutarate + NADH + H+ (R11768, EC 1.2.1.-). Catalysed by alpha-ketoglutaric semialdehyde dehydrogenase: U0030_00235.
  D-Ribulose 5-phosphate <=> D-Xylulose 5-phosphate (R01529, EC 5.1.3.1). Catalysed by ribulose-phosphate 3-epimerase: rpe (U0030_16475).
